Organism: Methanobrevibacter millerae. Proteins placed by automatic annotation (unreviewed entries).

Sub-pathway: L-leucine from 3-methyl-2-oxobutanoate
Step 2 of 4: 3-isopropylmalate dehydratase (EC 4.2.1.33). Genes: leuD (sm9_2285, A0A0U3DUB6), leuC (sm9_2284, A0A0U3ECL0), aksD (sm9_2161, A0A0U3EMV1), leuC (SAMN02910315_01176, A0A1G5W6H1), leuC (SAMN02910315_01313, A0A1G5WCA3), leuD (SAMN02910315_01314, A0A1G5WCF6)
  (2R,3S)-3-isopropylmalate = (2S)-2-isopropylmalate [RHEA:32287]
Step 4 of 4: branched-chain-amino-acid transaminase (EC 2.6.1.42). Genes: ilvE (sm9_0087, A0A0U3DNB4), ilvE (SAMN02910315_01245, A0A1G5WAZ8)
  L-isoleucine + 2-oxoglutarate = (S)-3-methyl-2-oxopentanoate + L-glutamate [RHEA:24801]
  L-valine + 2-oxoglutarate = 3-methyl-2-oxobutanoate + L-glutamate [RHEA:24813]
  L-leucine + 2-oxoglutarate = 4-methyl-2-oxopentanoate + L-glutamate [RHEA:18321]

Pathway: L-leucine biosynthesis (amino-acid biosynthesis) in Methanobrevibacter millerae.
